One subsystem of EMBL GEMs Salinibacillus kushneri CGMCC 1 3566, a genome-scale metabolic model of Salinibacillus kushneri CGMCC 1 3566: 3 reactions and 5 genes.
The model file names no subsystems; reactions are grouped by the subsystem or pathway that their identifiers have in BiGG, VMH, KEGG or MetaCyc, so a group may be only a fragment of its pathway.

1. Glycolate oxidase, EC 1.1.3.15
   Glycolate + O2 -> Glyoxylate + Hydrogen peroxide  (cytosol)
   Genes: WP_093134354.1

2. Glyoxylate oxidase
   Glyoxylate + H2O + NAD+ -> 2 H+ + NADH + Oxalate  (cytosol)
   Genes: WP_093131265.1 or WP_093131520.1 or WP_093137361.1

3. Glycine oxidase, EC 1.4.3.19, 1.4.3.3
   Glycine + H2O + O2 -> Glyoxylate + Hydrogen peroxide + Ammonium  (cytosol)
   Genes: WP_093133579.1

Subsystem: Glyoxylate and dicarboxylate metabolism